NAD(+) biosynthesis in Mycoplasma phocoeninasale

Class: Cofactor biosynthesis. Proteins placed by automatic annotation (unreviewed entries).

Sub-pathway: nicotinate D-ribonucleotide from nicotinate
Step 1 of 1: nicotinate phosphoribosyltransferase (EC 6.3.4.21); nicotinate-nucleotide diphosphorylase (carboxylating) (EC 2.4.2.19). Genes: HGG64_02195 (A0A858U5H8)
  5-phospho-alpha-D-ribose 1-diphosphate + nicotinate + ATP + H2O = nicotinate beta-D-ribonucleotide + ADP + phosphate + diphosphate [RHEA:36163]
  nicotinate beta-D-ribonucleotide + CO2 + diphosphate = quinolinate + 5-phospho-alpha-D-ribose 1-diphosphate + 2 H(+) [RHEA:12733]

Sub-pathway: deamido-NAD(+) from nicotinate D-ribonucleotide
Step 1 of 1: nicotinate-nucleotide adenylyltransferase (EC 2.7.7.18). Genes: nadD (HGG64_02640, A0A858U785)
  nicotinate beta-D-ribonucleotide + ATP + H(+) = deamido-NAD(+) + diphosphate [RHEA:22860]

Sub-pathway: NAD(+) from deamido-NAD(+) (ammonia route)
Step 1 of 1: NAD(+) synthase (EC 6.3.1.5). Genes: nadE (HGG64_03165, A0A858U7G8)
  deamido-NAD(+) + NH4(+) + ATP = AMP + diphosphate + NAD(+) + H(+) [RHEA:21188]
